A KEGG organism pathway
Organism: Variovorax paradoxus B4 (Prokaryotes > Bacteria > Betaproteobacteria > Variovorax)
The steps and any description are KEGG's general ones. This genome's genes are matched to them by orthology.

[Genes]
  dnaQ (VAPA_1c23180): DNA polymerase 3, subunit epsilon DnaQ [K02342; EC 2.7.7.7]
  dnaE1 (VAPA_1c31860): DNA polymerase 3, subunit alpha [K02337; EC 2.7.7.7]
  dnaX (VAPA_1c24690): DNA polymerase III DnaX [K02343; EC 2.7.7.7]
  VAPA_1c26980: putative DNA polymerase III, subunit delta' [K02341; EC 2.7.7.7]
  holA (VAPA_1c05040): DNA polymerase III, delta subunit HolA [K02340; EC 2.7.7.7]
  VAPA_1c28280: putative DNA polymerase III, subunit chi [K02339; EC 2.7.7.7]
  dnaN (VAPA_1c00020): DNA polymerase III, subunit beta [K02338; EC 2.7.7.7]
  dnaB (VAPA_1c19070): replicative DNA helicase DnaB [K02314; EC 5.6.2.3]
  dnaG (VAPA_1c18500): DNA primase DnaG [K02316; EC 2.7.7.101]
  ssb (VAPA_1c04570): single-stranded DNA-binding protein Ssb [K03111]
  VAPA_1c14370: putative ribonuclease H [K03469; EC 3.1.26.4]
  rnhA (VAPA_1c24790): ribonuclease H RnhA [K03469; EC 3.1.26.4]
  rnhB (VAPA_1c29390): ribonuclease HII RnhB [K03470; EC 3.1.26.4]
  polA (VAPA_1c16370): DNA polymerase I PolA [K02335; EC 2.7.7.7]
  ligA (VAPA_1c26020): DNA ligase LigA [K01972; EC 6.5.1.2]

This pathway is DNA replication - Variovorax paradoxus B4.
KEGG pathway vpd03030
Class: Genetic Information Processing > Replication and repair
